Organism: Corchorus olitorius. Proteins placed by automatic annotation (unreviewed entries).

Sub-pathway: L-threonine from L-aspartate
Step 1 of 5: aspartate kinase (EC 2.7.2.4). Genes: COLO4_13364 (A0A1R3JWS0), COLO4_04500 (A0A1R3KTS3)
  L-aspartate + ATP = 4-phospho-L-aspartate + ADP [RHEA:23776]
Step 1 of 5: aspartate kinase (EC 2.7.2.4); homoserine dehydrogenase (EC 1.1.1.3). Genes: COLO4_05233 (A0A1R3KRI6)
  L-aspartate + ATP = 4-phospho-L-aspartate + ADP [RHEA:23776]
  L-homoserine + NADP(+) = L-aspartate 4-semialdehyde + NADPH + H(+) [RHEA:15761]
Step 2 of 5: aspartate-semialdehyde dehydrogenase (EC 1.2.1.11). Genes: COLO4_27642 (A0A1R3HQG2)
  L-aspartate 4-semialdehyde + phosphate + NADP(+) = 4-phospho-L-aspartate + NADPH + H(+) [RHEA:24284]
Step 3 of 5: homoserine dehydrogenase (EC 1.1.1.3). Genes: COLO4_18373 (A0A1R3J9A6)
  L-homoserine + NADP(+) = L-aspartate 4-semialdehyde + NADPH + H(+) [RHEA:15761]
Step 5 of 5: threonine synthase (EC 4.2.3.1). Genes: COLO4_18149 (A0A1R3JA51)
  O-phospho-L-homoserine + H2O = L-threonine + phosphate [RHEA:10840]

Not placed at a step:
Other members. Genes: COLO4_05207 (A0A1R3KRK6)

Pathway: L-threonine biosynthesis (amino-acid biosynthesis) in Corchorus olitorius.
